# Solute transport > carrier-mediated transport > MOP superfamily > MATE family > metabolite transporter (EDS5)

Organism: Davidia involucrata
Source: MapMan bin assignment (PLAZA 5.0)

Genes assigned to this bin (1):
- Dinv23469

Identifier: 24.2.4.1.2
Parent bin: Solute transport > carrier-mediated transport > MOP superfamily > MATE family
